Abscisic acid biosynthesis

Organism: Setaria italica
Source: Plant Reactome R-SIT-1119374; GO: abscisic acid biosynthetic process (GO:0009688)

Inferred computationally, by protein orthology, from the curated rice pathway; names of forms and residue numbers follow that pathway's proteins.

Parent pathway: ABA biosynthesis and mediated signaling; Abscisic acid homeostasis

Steps in order:

Step 1: 9-cis-epoxycarotenoid dioxygenase
9'-cis-neoxanthin [plastid] + O2 [plastid] => C25-allenic-apo-aldehyde [plastid] + xanthoxin [cytosol]
Catalysed by: 9-cis-epoxycarotenoid dioxygenase [plastid], 9-cis-epoxycarotenoid dioxygenase activity (EC 1.13.11.51)
Where:
  C25-allenic-apo-aldehyde = (3S,5R,6R)-3,5-dihydroxy-6,7-didehydro-5,6-dihydro-12'-apo-beta-caroten-12'-al
  xanthoxin = 2-cis,4-trans-xanthoxin
  9-cis-epoxycarotenoid dioxygenase = any of LOC101778945, LOC101766978, LOC101770668
Leads to: step 2

Step 2: Xanthoxin dehydrogenase
NAD+ + xanthoxin => H+ + NADH + abscisic aldehyde
Takes place in: cytosol
Catalysed by: Homologues of xanthoxin dehydrogenase (LOC_Os03g59610), oxidoreductase activity (EC 1)
Where:
  Homologues of xanthoxin dehydrogenase (LOC_Os03g59610) = any of LOC101757665, SETIT_036946mg
Leads to: step 3

Step 3: Abscisic-aldehyde oxidase
H2O + O2 + abscisic aldehyde => ABA + H2O2
Takes place in: cytosol
Catalysed by: abscisic aldehyde oxidase, aldehyde oxidase activity (EC 1.2.3.1)
Where:
  ABA = (+)-abscisate
  abscisic aldehyde oxidase = any of Homologues of abscisic aldehyde oxidase (LOC_Os03g57680), Homologues of abscisic aldehyde oxidase (LOC_Os07g18120 )
  Homologues of abscisic aldehyde oxidase (LOC_Os03g57680) = any of LOC101754702, LOC101756196, LOC101764191, LOC101755113
  Homologues of abscisic aldehyde oxidase (LOC_Os07g18120 ) = any of LOC101758308, LOC101757363, LOC101756412

Genes (12): LOC101754702, LOC101755113, LOC101756196, LOC101756412, LOC101757363, LOC101757665, LOC101758308, LOC101764191, LOC101766978, LOC101770668, LOC101778945, SETIT_036946mg